MapMan bin: Enzyme classification > EC_1 oxidoreductases > EC_1.8 oxidoreductase acting on sulfur group of donor
Species: Oryza sativa ssp. japonica
Database: MapMan bin assignment (PLAZA 5.0)
Identifier: 50.1.8
Parent bin: Enzyme classification > EC_1 oxidoreductases

Genes assigned to this bin (2):
- LOC9268874 (sulfiredoxin, chloroplastic/mitochondrial)
- Os04g0692800
